Organism: Roseibium suaedae. Proteins placed by automatic annotation (unreviewed entries).

Other members. Genes: SAMN05444272_1608 (A0A1M7FHF4), SAMN05444272_3434 (A0A1M7MJQ0)

Pathway: osmoregulated periplasmic glucan (OPG) biosynthesis (glycan metabolism) in Roseibium suaedae.
